Organism: Actinomyces massiliensis F0489. Proteins placed by automatic annotation (unreviewed entries).

Member: pyridoxal 5'-phosphate synthase (glutamine hydrolyzing) (EC 4.3.3.6). Genes: pdxS (HMPREF1318_0862, J1HEU6)
  aldehydo-D-ribose 5-phosphate + D-glyceraldehyde 3-phosphate + L-glutamine = pyridoxal 5'-phosphate + L-glutamate + phosphate + 3 H2O + H(+) [RHEA:31507]

Pathway: pyridoxal 5'-phosphate biosynthesis (cofactor biosynthesis) in Actinomyces massiliensis F0489.
